5-methoxycarbonylmethyl-2-thiouridine-tRNA biosynthesis in Penicillium oxalicum 114-2

Class: tRNA modification. Proteins placed by automatic annotation (unreviewed entries).

Member: molybdopterin synthase sulfurtransferase (EC 2.8.1.11); molybdopterin-synthase adenylyltransferase (EC 2.7.7.80). Genes: uba4 (PDE_04217, S8AT42)
  [molybdopterin-synthase sulfur-carrier protein]-C-terminal Gly-Gly-AMP + S-sulfanyl-L-cysteinyl-[cysteine desulfurase] + AH2 = [molybdopterin-synthase sulfur-carrier protein]-C-terminal-Gly-aminoethanethioate + L-cysteinyl-[cysteine desulfurase] + A + AMP + 2 H(+) [RHEA:48612]
  [molybdopterin-synthase sulfur-carrier protein]-C-terminal Gly-Gly + ATP + H(+) = [molybdopterin-synthase sulfur-carrier protein]-C-terminal Gly-Gly-AMP + diphosphate [RHEA:43616]
Member: tRNA carboxymethyluridine synthase (EC 2.3.1.311). Genes: PDE_09281 (S8BGS7)
  uridine(34) in tRNA + acetyl-CoA + S-adenosyl-L-methionine + H2O = 5-(carboxymethyl)uridine(34) in tRNA + 5'-deoxyadenosine + L-methionine + CoA + 2 H(+) [RHEA:61020]
Other members. Genes: PDE_01825 (S7Z8J3), PDE_01027 (S7ZBM6), PDE_03545 (S7ZE78), PDE_03637 (S7ZJ26), PDE_07571 (S7ZV25), NCS6 (PDE_02892, S8APT7), URM1 (PDE_01028, S8AW36), NCS2 (PDE_07448, S8B124)
